L-alanine degradation via transaminase pathway in Coffea canephora

Class: Amino-acid degradation. Proteins placed by automatic annotation (unreviewed entries).

Sub-pathway: pyruvate from L-alanine
Step 1 of 1: glycine transaminase (EC 2.6.1.4); alanine--glyoxylate transaminase (EC 2.6.1.44). Genes: GSCOC_T00038075001 (A0A068UY60)
  glycine + 2-oxoglutarate = glyoxylate + L-glutamate [RHEA:14089]
  glyoxylate + L-alanine = glycine + pyruvate [RHEA:24248]

Not placed at a step:
Other members. Genes: GSCOC_T00021697001 (A0A068TP44)
